Organism: Sorangium cellulosum So ce56, genome GCF_000067165.1 (Myxococcota); 1 of 1 orthologous groups of one pathway present.

- Eda, 2-keto-3-deoxy-6-phosphogluconate aldolase (COG0800; EC 4.1.2.14): SCE_RS06440 (WP_231864713.1, 227 aa), SCE_RS26450 (WP_012237785.1, 213 aa)
  2-dehydro-3-deoxy-6-phospho-D-gluconate = D-glyceraldehyde 3-phosphate + pyruvate

Pathway or system: Entner-Doudoroff pathway.
